Purine synthesis in Bacillus sonorensis L12
Subsystem of AGORA2 Bacillus sonorensis L12, a genome-scale metabolic model of Bacillus sonorensis L12, version 2.01. It holds 11 reactions and 12 genes.

- N6-(1,2-Dicarboxyethyl)-AMP <-> AMP + Fumarate in the cytosol. adenylsuccinate lyase (EC 4.3.2.2), encoded by 1274524.3.peg.1422.
- (S)-2-[5-Amino-1-(5-phospho-D-ribosyl)imidazole-4-carboxamido]succinate <-> 5-Amino-1-(5-Phospho-D-ribosyl)imidazole-4-carboxamide + Fumarate in the cytosol. adenylosuccinate lyase (EC 4.3.2.2), encoded by 1274524.3.peg.1422.
- 10-Formyltetrahydrofolate + 5-Amino-1-(5-Phospho-D-ribosyl)imidazole-4-carboxamide <-> 5-Formamido-1-(5-phospho-D-ribosyl)imidazole-4-carboxamide + 5,6,7,8-Tetrahydrofolate in the cytosol. Phosphoribosylaminoimidazolecarboxamide Formyltransferase (EC 2.1.2.3), encoded by 1274524.3.1430_12.peg.
- H2O + IMP <-> 5-Formamido-1-(5-phospho-D-ribosyl)imidazole-4-carboxamide in the cytosol. IMP Cyclohydrolase (EC 2.1.2.3, 3.5.4.10), encoded by 1274524.3.1430_12.peg.
- L-glutamine + H2O + 5-Phospho-alpha-D-ribose 1-diphosphate -> L-glutamate + Diphosphate + 5-Phospho-beta-D-ribosylamine in the cytosol. Glutamine Phosphoribosyldiphosphate Amidotransferase (EC 2.4.2.14), encoded by 1274524.3.1427.peg.
- ATP + Glycine + 5-Phospho-beta-D-ribosylamine -> ADP + N1-(5-Phospho-D-ribosyl)glycinamide + H+ + phosphate in the cytosol. phosphoribosylglycinamide synthetase (EC 6.3.4.13), encoded by 1274524.3.1431.peg.
- 10-Formyltetrahydrofolate + N1-(5-Phospho-D-ribosyl)glycinamide -> N2-Formyl-N1-(5-phospho-D-ribosyl)glycinamide + H+ + 5,6,7,8-Tetrahydrofolate in the cytosol. phosphoribosylglycinamide formyltransferase, irreversible (EC 2.1.2.2), encoded by 1274524.3.1429_3.peg.
- ATP + N2-Formyl-N1-(5-phospho-D-ribosyl)glycinamide + L-glutamine + H2O -> ADP + 2-(Formamido)-N1-(5-phospho-D-ribosyl)acetamidine + L-glutamate + H+ + phosphate in the cytosol. Phosphoribosylformylglycinamidine Synthase (EC 6.3.5.3), encoded by 1274524.3.1424_7.peg or 1274524.3.1425_6.peg or 1274524.3.1426_5.peg.
- ATP + 2-(Formamido)-N1-(5-phospho-D-ribosyl)acetamidine -> ADP + 5-amino-1-(5-phospho-D-ribosyl)imidazole + 2 H+ + phosphate in the cytosol. phosphoribosylaminoimidazole synthase (EC 6.3.3.1), encoded by 1274524.3.1428_8.peg.
- 5-amino-1-(5-phospho-D-ribosyl)imidazole + ATP + Bicarbonate -> 5-amino-1-(5-phospho-D-ribosyl)imidazole-4-carboxylate + ADP + H+ + phosphate in the cytosol. Phosphoribosylaminoimidazole carboxylase (EC 4.1.1.21), encoded by 1274524.3.1420_22.peg or 1274524.3.1421_9.peg.
- 5-amino-1-(5-phospho-D-ribosyl)imidazole-4-carboxylate + L-aspartate + ATP -> (S)-2-[5-Amino-1-(5-phospho-D-ribosyl)imidazole-4-carboxamido]succinate + ADP + H+ + phosphate in the cytosol. phosphoribosylaminoimidazolesuccinocarboxamide synthase (EC 6.3.2.6), encoded by 1274524.3.1423_10.peg.

Genes: 1274524.3.peg.1422, 1274524.3.1430_12.peg, 1274524.3.1420_22.peg, 1274524.3.1421_9.peg, 1274524.3.1429_3.peg, 1274524.3.1427.peg, 1274524.3.1431.peg, 1274524.3.1428_8.peg, 1274524.3.1423_10.peg, 1274524.3.1424_7.peg, 1274524.3.1425_6.peg, 1274524.3.1426_5.peg